Organism: Piedraia hortae CBS 480.64. Proteins placed by automatic annotation (unreviewed entries).

Sub-pathway: sirohydrochlorin from precorrin-2
Step 1 of 1: precorrin-2 dehydrogenase (EC 1.3.1.76). Genes: K470DRAFT_223172 (A0A6A7BRL9)
  precorrin-2 + NAD(+) = sirohydrochlorin + NADH + 2 H(+) [RHEA:15613]

Pathway: siroheme biosynthesis (porphyrin-containing compound metabolism) in Piedraia hortae CBS 480.64.
